Organism: Conchiformibius steedae. Proteins placed by automatic annotation (unreviewed entries).

Member: glycerol-3-phosphate dehydrogenase [NAD(P)(+)] (EC 1.1.1.94); glycerol-3-phosphate dehydrogenase (NAD(+)) (EC 1.1.1.8). Genes: gpsA (EII21_07170, A0A3P2A4B6)
  sn-glycerol 3-phosphate + NAD(+) = dihydroxyacetone phosphate + NADH + H(+) [RHEA:11092]
  sn-glycerol 3-phosphate + NADP(+) = dihydroxyacetone phosphate + NADPH + H(+) [RHEA:11096]

Pathway: glycerophospholipid metabolism (membrane lipid metabolism) in Conchiformibius steedae.
